Galactose metabolism in Halorhabdus tiamatea SARL4B
Subsystem of KBase model GCF_000470655.1, a genome-scale metabolic model of Halorhabdus tiamatea SARL4B. It holds 9 reactions and 11 genes.
The model file names no subsystems; reactions are grouped by the subsystem or pathway that their identifiers have in BiGG, VMH, KEGG or MetaCyc, so a group may be only a fragment of its pathway.

1. ATP:D-tagatose-6-phosphate 1-phosphotransferase, EC 2.7.1.11, 2.7.1.144, 2.7.1.56
   ATP + D-Tagatose 6-phosphate <-> ADP + H+ + D-Tagatose 1,6-biphosphate  (cytosol)
   Genes: pfkB [HTIA_RS02000]

2. UDPglucose 4-epimerase, EC 5.1.3.2
   UDP-glucose <-> UDP-galactose  (cytosol)
   Genes: HTIA_RS01195 and HTIA_RS04280 and HTIA_RS04780 and HTIA_RS05105 and HTIA_RS04785

3. a-galactosidase (stachyose), EC 3.2.1.22
   H2O + Stachyose -> Galactose + Melitose  (cytosol)
   Genes: HTIA_RS03585

4. melibiose galactohydrolase, EC 3.2.1.22
   H2O + Melibiose <-> D-Glucose + Galactose  (cytosol)
   Genes: HTIA_RS03585

5. ATP:D-galactose 1-phosphotransferase, EC 2.7.1.6
   ATP + Galactose <-> ADP + H+ + D-Galactose 1-phosphate  (cytosol)
   Genes: HTIA_RS01200

6. Raffinose galactohydrolase, EC 3.2.1.22
   H2O + Melitose -> Sucrose + Galactose  (cytosol)
   Genes: HTIA_RS03585

7. sucrose glucohydrolase, EC 3.2.1.10, 3.2.1.20, 3.2.1.48
   H2O + Sucrose -> D-Glucose + D-Fructose  (cytosol)
   Genes: HTIA_RS04615

8. Raffinose fructohydrolase, EC 3.2.1.26
   H2O + Melitose -> D-Fructose + Melibiose  (cytosol)
   Genes: HTIA_RS04630 and HTIA_RS05240

9. rxn03838, EC 3.2.1.22
   H2O + Manninotriose -> Galactose + Melibiose  (cytosol)
   Genes: HTIA_RS03585